Organism: Triticum aestivum
Source: MapMan bin assignment (PLAZA 5.0)

Genes assigned to this bin (5):
- TraesCSU03G0344600
- TraesCS5D03G0017400
- TraesCS1D03G0469200
- TraesCS1B03G0569900
- psaJ (photosystem I subunit IX)

MapMan bin: Photosynthesis > photophosphorylation > photosystem I > PS-I complex > component PsaJ
Identifier: 1.1.4.2.10
Parent bin: Photosynthesis > photophosphorylation > photosystem I > PS-I complex
